Phosphatidylethanolamine biosynthesis in Alteromonas confluentis

Class: Phospholipid metabolism. Proteins placed by automatic annotation (unreviewed entries).

Sub-pathway: phosphatidylethanolamine from CDP-diacylglycerol
Step 2 of 2: phosphatidylserine decarboxylase (EC 4.1.1.65). Genes: psd (BFC18_16950, A0A1E7Z8H6)
  a 1,2-diacyl-sn-glycero-3-phospho-L-serine + H(+) = a 1,2-diacyl-sn-glycero-3-phosphoethanolamine + CO2 [RHEA:20828]
